# Secondary metabolism > phenolics > flavonoid biosynthesis > anthocyanidins > anthocyanidin reductase

Organism: Arabidopsis thaliana
Source: MapMan bin assignment (PLAZA 5.0)

Genes assigned to this bin (1):
- BAN (NAD(P)-binding Rossmann-fold superfamily protein)

Identifier: 9.2.2.10.3
Parent bin: Secondary metabolism > phenolics > flavonoid biosynthesis > anthocyanidins
